One subsystem of Gut microbiome atlas model msp_1848, a genome-scale metabolic model of unclassified Desulfovibrio (metagenomic species pangenome msp_1848): 3 reactions.
The model file names no subsystems; reactions are grouped by the subsystem or pathway that their identifiers have in BiGG, VMH, KEGG or MetaCyc, so a group may be only a fragment of its pathway.

1. glutarate-semialdehyde:NAD+ oxidoreductase, EC 1.2.1.20
   H2O + NAD + 5-Oxopentanoate => NADH + 2 H+ + Glutarate  (cytosol)

2. 4-Trimethylammoniobutanal:NAD+ 1-oxidoreductase, EC 1.2.1.3, 1.2.1.47
   H2O + NAD + 4-Trimethylammoniobutanal => NADH + 2 H+ + gamma-butyrobetaine  (cytosol)

3. 5,10-Methylenetetrahydrofolate:glycine hydroxymethyltransferase, EC 2.1.2.1, 4.1.2.-
   Glycine + 4-Trimethylammoniobutanal <=> 3-Hydroxy-N6,N6,N6-trimethyl-L-lysine  (cytosol)

Subsystem: Lysine degradation